Organism: Thellungiella parvula
Source: TparvulaCyc enzyme list, placed on PMN pathways by enzyme name (computationally predicted pathway/genome database)

Reactions in order:
1. 2 L-glutamate + 2 oxidized ferredoxin [iron-sulfur] cluster <=> 2-oxoglutarate + L-glutamine + 2 reduced ferredoxin [iron-sulfur] cluster + 2 H+ (EC 1.4.7.1)
   enzyme: glutamate dehydrogenase (ferredoxin), encoded by TP4G23520, TP6G38610

Genes (2): TP4G23520, TP6G38610

Pathway name: L-glutamate biosynthesis V

Identifier: PWY-4341
Pathway class: L-glutamate Biosynthesis
Evidence in the reference record: computational

Summary (from the reference record of this pathway):
Glutamate synthase (glutamine-oxoglutarate aminotransferase, GOGAT) is an important enzyme involved in ammonia (nitrogen) assimilation. Arabidopsis, like many other plants, has both NADH-dependent and Ferredoxin-dependent GOGAT (Fd-GOGAT). The ferredoxin-dependent GOGAT is the predominant form found in Arabidopsis. There are two genes in Arabidopsis encoding Fd-GOGAT. GLU1 is primarily expressed in the leaves and its expression is induced by light and sucrose, whereas GLU2 is preferentially expressed in roots. GLU1 plays a major role in assimilating the large amount of ammonia released from photorespiration and is also involved in primary nitrogen assimilation in leaves. GLU2 may be involved in primary nitrogen assimilation in roots.
